Valine, leucine and isoleucine biosynthesis - Rothia aeria
KEGG pathway raj00290
Organism: Rothia aeria (Prokaryotes > Bacteria > Actinomycetota > Rothia)
Genes are placed on KEGG's reference pathway by orthology. The organism may not use every step.
Class: Metabolism > Amino acid metabolism

[Valine/isoleucine biosynthesis, pyruvate => valine / 2-oxobutanoate => isoleucine (module M00019, complete in this genome)]
(1) Pyruvate => (S)-2-Acetolactate. (S)-2-Acetolactate + CO2 <=> 2 Pyruvate (R00226, EC 2.2.1.6). Catalysed by acetolactate synthase I/II/III large subunit: RA11412_1530; acetolactate synthase I/III small subunit: RA11412_1531.
(2) (S)-2-Acetolactate <=> 3-Hydroxy-3-methyl-2-oxobutanoic acid (R05071, EC 1.1.1.86). Catalysed by ketol-acid reductoisomerase: RA11412_1533.
(3) 3-Hydroxy-3-methyl-2-oxobutanoic acid <=> (R)-2,3-Dihydroxy-3-methylbutanoate. (R)-2,3-Dihydroxy-3-methylbutanoate + NADP+ <=> 3-Hydroxy-3-methyl-2-oxobutanoic acid + NADPH + H+ (R04440, EC 1.1.1.86). Catalysed by ketol-acid reductoisomerase: RA11412_1533.
- Alternative to steps 2-3: (S)-2-Acetolactate => (R)-2,3-Dihydroxy-3-methylbutanoate. (R)-2,3-Dihydroxy-3-methylbutanoate + NADP+ <=> (S)-2-Acetolactate + NADPH + H+ (R04439, EC 1.1.1.86). Catalysed by ketol-acid reductoisomerase: RA11412_1533.
(4) (R)-2,3-Dihydroxy-3-methylbutanoate => 3-Methyl-2-oxobutanoic acid. (R)-2,3-Dihydroxy-3-methylbutanoate <=> 3-Methyl-2-oxobutanoic acid + H2O (R04441, EC 4.2.1.9). Catalysed by dihydroxy-acid dehydratase: RA11412_0814.
(5) 3-Methyl-2-oxobutanoic acid => L-Valine. L-Valine + 2-Oxoglutarate <=> 3-Methyl-2-oxobutanoic acid + L-Glutamate (R01214, EC 2.6.1.42). Catalysed by branched-chain amino acid aminotransferase: RA11412_1551.
(6) New starting compound: 2-Oxobutanoate => (S)-2-Aceto-2-hydroxybutanoate. Pyruvate + 2-Oxobutanoate <=> (S)-2-Aceto-2-hydroxybutanoate + CO2 (R08648, EC 2.2.1.6). Catalysed by acetolactate synthase I/II/III large subunit: RA11412_1530; acetolactate synthase I/III small subunit: RA11412_1531.
(7) (S)-2-Aceto-2-hydroxybutanoate <=> (R)-3-Hydroxy-3-methyl-2-oxopentanoate (R05069, EC 1.1.1.86). Catalysed by ketol-acid reductoisomerase: RA11412_1533.
(8) (R)-3-Hydroxy-3-methyl-2-oxopentanoate <=> (R)-2,3-Dihydroxy-3-methylpentanoate. (R)-2,3-Dihydroxy-3-methylpentanoate + NADP+ <=> (R)-3-Hydroxy-3-methyl-2-oxopentanoate + NADPH + H+ (R05068, EC 1.1.1.86). Catalysed by ketol-acid reductoisomerase: RA11412_1533.
(9) (R)-2,3-Dihydroxy-3-methylpentanoate => (S)-3-Methyl-2-oxopentanoic acid. (R)-2,3-Dihydroxy-3-methylpentanoate <=> (S)-3-Methyl-2-oxopentanoic acid + H2O (R05070, EC 4.2.1.9). Catalysed by dihydroxy-acid dehydratase: RA11412_0814.
(10) (S)-3-Methyl-2-oxopentanoic acid => L-Isoleucine. L-Isoleucine + 2-Oxoglutarate <=> (S)-3-Methyl-2-oxopentanoic acid + L-Glutamate (R02199, EC 2.6.1.42). Catalysed by branched-chain amino acid aminotransferase: RA11412_1551.

[Leucine biosynthesis, 2-oxoisovalerate => 2-oxoisocaproate (module M00432, complete in this genome)]
(1) 3-Methyl-2-oxobutanoic acid + Acetyl-CoA => alpha-Isopropylmalate. alpha-Isopropylmalate + CoA <=> Acetyl-CoA + 3-Methyl-2-oxobutanoic acid + H2O (R01213, EC 2.3.3.13). Catalysed by 2-isopropylmalate synthase: RA11412_1936.
(2) alpha-Isopropylmalate <=> (2R,3S)-3-Isopropylmalate. alpha-Isopropylmalate <=> 2-Isopropylmaleate + H2O (R03968, EC 4.2.1.33). Catalysed by 3-isopropylmalate/(R)-2-methylmalate dehydratase large subunit: RA11412_2104; 3-isopropylmalate/(R)-2-methylmalate dehydratase small subunit: RA11412_2102. Then: (2R,3S)-3-Isopropylmalate <=> 2-Isopropylmaleate + H2O (R04001, EC 4.2.1.33). Catalysed by 3-isopropylmalate/(R)-2-methylmalate dehydratase large subunit: RA11412_2104; 3-isopropylmalate/(R)-2-methylmalate dehydratase small subunit: RA11412_2102.
(3) (2R,3S)-3-Isopropylmalate => 4-Methyl-2-oxopentanoate. (2R,3S)-3-Isopropylmalate + NAD+ <=> (2S)-2-Isopropyl-3-oxosuccinate + NADH + H+ (R04426, EC 1.1.1.85). Catalysed by 3-isopropylmalate dehydrogenase: RA11412_1549. Then: 4-Methyl-2-oxopentanoate + CO2 <=> (2S)-2-Isopropyl-3-oxosuccinate (R01652). Non-enzymatic.

[Isoleucine biosynthesis, pyruvate => 2-oxobutanoate (module M00535, partly present)]
(1) Pyruvate => (R)-2-Methylmalate. Reaction R07399. No gene is listed for this step.
(2) (R)-2-Methylmalate => 2-Methylmaleate. (R)-2-Methylmalate <=> 2-Methylmaleate + H2O (R03896, EC 4.2.1.35). Catalysed by 3-isopropylmalate/(R)-2-methylmalate dehydratase large subunit: RA11412_2104; 3-isopropylmalate/(R)-2-methylmalate dehydratase small subunit: RA11412_2102.
(3) 2-Methylmaleate => D-erythro-3-Methylmalate. 2-Methylmaleate + H2O <=> D-erythro-3-Methylmalate (R03898, EC 4.2.1.35). Catalysed by 3-isopropylmalate/(R)-2-methylmalate dehydratase large subunit: RA11412_2104; 3-isopropylmalate/(R)-2-methylmalate dehydratase small subunit: RA11412_2102.
(4) D-erythro-3-Methylmalate => 2-Oxobutanoate. 2-Oxobutanoate + CO2 + NADH + H+ <=> D-erythro-3-Methylmalate + NAD+ (R00994, EC 1.1.1.85). Catalysed by 3-isopropylmalate dehydrogenase: RA11412_1549.

[Further reactions]
- L-Threonine => 2-Oxobutanoate. L-Threonine <=> 2-Oxobutanoate + Ammonia (R00996, EC 4.3.1.19). Catalysed by threonine dehydratase: RA11412_1048.
- 3-Methyl-2-oxobutanoic acid <=> L-Valine. L-Valine + Pyruvate <=> 3-Methyl-2-oxobutanoic acid + L-Alanine (R01215, EC 2.6.1.66). Catalysed by alanine-synthesizing transaminase: RA11412_2464.
- L-Leucine <=> 4-Methyl-2-oxopentanoate. L-Leucine + 2-Oxoglutarate <=> 4-Methyl-2-oxopentanoate + L-Glutamate (R01090, EC 2.6.1.42). Catalysed by branched-chain amino acid aminotransferase: RA11412_1551.

[Modules complete in this genome]
- Valine/isoleucine biosynthesis, pyruvate => valine / 2-oxobutanoate => isoleucine (M00019)
- Isoleucine biosynthesis, threonine => 2-oxobutanoate => isoleucine (M00570)
- Leucine biosynthesis, 2-oxoisovalerate => 2-oxoisocaproate (M00432)
